Nitrate reduction (assimilation) in Marinomonas polaris DSM 16579

Class: Nitrogen metabolism. Proteins placed by automatic annotation (unreviewed entries).

Other members. Genes: SAMN02745753_02430 (A0A1M5DL96)
